# Chromatin organisation > post-translational histone modification > histone methylation > JmjC-domain histone demethylase activities > histone demethylase (JMJD6)

Organism: Marchantia polymorpha
Source: MapMan bin assignment (MapMan store resource 538)

Genes assigned to this bin (2):
- mapoly0027s0020
- mapoly0061s0019

Identifier: 12.3.1.4.4
Parent bin: Chromatin organisation > post-translational histone modification > histone methylation > JmjC-domain histone demethylase activities
